Chorismate biosynthesis in Desulfuromusa kysingii

Class: Metabolic intermediate biosynthesis. Proteins placed by automatic annotation (unreviewed entries).

Sub-pathway: chorismate from D-erythrose 4-phosphate and phosphoenolpyruvate
Step 1 of 7: 3-deoxy-7-phosphoheptulonate synthase (EC 2.5.1.54). Genes: SAMN05660420_01321 (A0A1H3YQ26)
  D-erythrose 4-phosphate + phosphoenolpyruvate + H2O = 7-phospho-2-dehydro-3-deoxy-D-arabino-heptonate + phosphate [RHEA:14717]
Step 2 of 7: 3-dehydroquinate synthase (EC 4.2.3.4). Genes: aroB (SAMN05660420_02728, A0A1H4CY76)
  7-phospho-2-dehydro-3-deoxy-D-arabino-heptonate = 3-dehydroquinate + phosphate [RHEA:21968]
Step 3 of 7: 3-dehydroquinate dehydratase (EC 4.2.1.10). Genes: aroQ (SAMN05660420_02731, A0A1H4CY67)
  3-dehydroquinate = 3-dehydroshikimate + H2O [RHEA:21096]
Step 4 of 7: shikimate dehydrogenase (NADP(+)) (EC 1.1.1.25). Genes: aroE (SAMN05660420_03271, A0A1H4E8T6)
  shikimate + NADP(+) = 3-dehydroshikimate + NADPH + H(+) [RHEA:17737]
Step 5 of 7: shikimate kinase (EC 2.7.1.71). Genes: aroK (SAMN05660420_00427, A0A1H3W459), aroK (SAMN05660420_01255, A0A1H3YIA1)
  shikimate + ATP = 3-phosphoshikimate + ADP + H(+) [RHEA:13121]
Step 6 of 7: 3-phosphoshikimate 1-carboxyvinyltransferase (EC 2.5.1.19). Genes: aroA (SAMN05660420_01187, A0A1H3YCQ8)
  3-phosphoshikimate + phosphoenolpyruvate = 5-O-(1-carboxyvinyl)-3-phosphoshikimate + phosphate [RHEA:21256]
Step 7 of 7: chorismate synthase (EC 4.2.3.5). Genes: aroC (SAMN05660420_03239, A0A1H4E5K0)
  5-O-(1-carboxyvinyl)-3-phosphoshikimate = chorismate + phosphate [RHEA:21020]
